Organism: Saccharopolyspora hirsuta. Proteins placed by automatic annotation (unreviewed entries).

Member: phosphogluconate dehydratase (EC 4.2.1.12). Genes: edd (F1721_30395, A0A5M7BGG2)
  6-phospho-D-gluconate = 2-dehydro-3-deoxy-6-phospho-D-gluconate + H2O [RHEA:17277]

Pathway: Entner-Doudoroff pathway (carbohydrate metabolism) in Saccharopolyspora hirsuta.
